Methylglyoxal degradation in Litomosoides sigmodontis

Class: Secondary metabolite metabolism. Proteins placed by automatic annotation (unreviewed entries).

Other members. Genes: NLS_LOCUS796 (A0A3P6TU24)
